tRNA modification in Alkalimarinus coralli SCSIO 12638

Genome GCF_023650495.1 (Gammaproteobacteria); 42 of 67 orthologous groups present.

- DusA, tRNA-dihydrouridine synthase (COG0042; EC 1.3.1.91): MY524_RS07780 (WP_250658826.1, 328 aa), MY524_RS21510 (WP_250657896.1, 327 aa), MY524_RS21635 (WP_250657920.1, 343 aa)
  (1) 5,6-dihydrouridine(20) in tRNA + NADP(+) = uridine(20) in tRNA + NADPH + H(+). (2) 5,6-dihydrouridine(20) in tRNA + NAD(+) = uridine(20) in tRNA + NADH + H(+)
- MiaA, tRNA A37 N6-isopentenylltransferase MiaA (COG0324; EC 2.5.1.75): MY524_RS06025 (WP_250654991.1, 345 aa), MY524_RS16435 (WP_250656940.1, 304 aa)
  adenosine(37) in tRNA + dimethylallyl diphosphate = N(6)-dimethylallyladenosine(37) in tRNA + diphosphate
- MiaB, tRNA A37 methylthiotransferase MiaB (COG0621; EC 2.8.4.3): MY524_RS05175 (WP_250654835.1, 474 aa)
  N(6)-dimethylallyladenosine(37) in tRNA + (sulfur carrier)-SH + AH2 + 2 S-adenosyl-L-methionine = 2-methylsulfanyl-N(6)-dimethylallyladenosine(37) in tRNA + (sulfur carrier)-H + 5'-deoxyadenosine + L-methionine + A + S-adenosyl-L-homocysteine + 2 H(+)
- MiaE, tRNA isopentenyl-2-thiomethyl-A37 hydroxylase MiaE (COG4445): MY524_RS00205 (WP_250657978.1, 203 aa)
- TsaB, tRNA A37 threonylcarbamoyladenosine modification protein TsaB (COG1214): MY524_RS19600 (WP_250657543.1, 238 aa)
- TsaC, tRNA A37 threonylcarbamoyladenosine synthetase subunit TsaC/SUA5/YrdC (COG0009; EC 2.7.7.87): MY524_RS03855 (WP_250658645.1, 207 aa), MY524_RS11865 (WP_250656087.1, 189 aa)
  L-threonine + hydrogencarbonate + ATP = L-threonylcarbamoyladenylate + diphosphate + H2O
- TsaD, tRNA A37 threonylcarbamoyltransferase TsaD (COG0533; EC 2.3.1.234): MY524_RS13905 (WP_250656482.1, 342 aa)
  L-threonylcarbamoyladenylate + adenosine(37) in tRNA = N(6)-L-threonylcarbamoyladenosine(37) in tRNA + AMP + H(+)
- TsaE, tRNA A37 threonylcarbamoyladenosine biosynthesis protein TsaE (COG0802): MY524_RS06040 (WP_256470537.1, 150 aa)
- TcdA, tRNA A37 threonylcarbamoyladenosine dehydratase (COG1179): MY524_RS13355 (WP_250656375.1, 259 aa)
- TrmB, tRNA G46 N7-methylase TrmB (COG0220; EC 2.1.1.33): MY524_RS13485 (WP_250656401.1, 232 aa)
  guanosine(46) in tRNA + S-adenosyl-L-methionine = N(7)-methylguanosine(46) in tRNA + S-adenosyl-L-homocysteine
- TrmD, tRNA G37 N-methylase TrmD (COG0336; EC 2.1.1.228): MY524_RS18110 (WP_256470514.1, 248 aa)
  guanosine(37) in tRNA + S-adenosyl-L-methionine = N(1)-methylguanosine(37) in tRNA + S-adenosyl-L-homocysteine + H(+)
- MnmA, tRNA U34 2-thiouridine synthase MnmA/TrmU, contains the PP-loop ATPase domain (COG0482; EC 2.8.1.13): MY524_RS01885 (WP_250658289.1, 364 aa)
  S-sulfanyl-L-cysteinyl-[protein] + uridine(34) in tRNA + AH2 + ATP = 2-thiouridine(34) in tRNA + L-cysteinyl-[protein] + A + AMP + diphosphate + H(+)
- MnmC, tRNA U34 5-methylaminomethyl-2-thiouridine-forming methyltransferase MnmC (COG4121; EC 2.1.1.61): MY524_RS02845 (WP_250658462.1, 721 aa)
  5-aminomethyl-2-thiouridine(34) in tRNA + S-adenosyl-L-methionine = 5-methylaminomethyl-2-thiouridine(34) in tRNA + S-adenosyl-L-homocysteine + H(+)
- MnmE, tRNA U34 5-carboxymethylaminomethyl modifying GTPase MnmE/TrmE (COG0486): MY524_RS11710 (WP_250656057.1, 460 aa)
- MnmG, tRNA U34 5-carboxymethylaminomethyl modifying enzyme MnmG/GidA (COG0445): MY524_RS11690 (WP_250656053.1, 628 aa)
- PcnB, tRNA nucleotidyltransferase/poly(A) polymerase (COG0617; EC 2.7.7.72): MY524_RS05715 (WP_250654938.1, 414 aa), MY524_RS13950 (WP_250656490.1, 461 aa)
  a tRNA precursor + 2 CTP + ATP = a tRNA with a 3' CCA end + 3 diphosphate
- QueA, S-adenosylmethionine:tRNA-ribosyltransferase-isomerase (queuine synthetase) (COG0809; EC 2.4.99.17): MY524_RS03155 (WP_250658516.1, 351 aa)
  7-aminomethyl-7-carbaguanosine(34) in tRNA + S-adenosyl-L-methionine = epoxyqueuosine(34) in tRNA + adenine + L-methionine + 2 H(+)
- QueC, 7-cyano-7-deazaguanine synthase (queuosine biosynthesis) (COG0603; EC 6.3.4.20): MY524_RS12120 (WP_250656137.1, 220 aa)
  7-carboxy-7-carbaguanine + NH4(+) + 2 ATP = 7-cyano-7-carbaguanine + 2 AMP + 2 diphosphate + 2 H(+)
- QueD, 6-pyruvoyl-tetrahydropterin synthase (COG0720; EC 4.1.2.50): MY524_RS21680 (WP_250657926.1, 283 aa)
  7,8-dihydroneopterin 3'-triphosphate + H2O = 6-carboxy-5,6,7,8-tetrahydropterin + triphosphate + acetaldehyde + 2 H(+)
- QueE, 7-carboxy-7-deazaguanine synthase NrdG/QueE (COG0602; EC:4.3.99.3): MY524_RS12125 (WP_250656138.1, 230 aa)
  6-carboxy-5,6,7,8-tetrahydropterin + H(+) = 7-carboxy-7-carbaguanine + NH4(+)
- QueFC, NADPH-dependent 7-cyano-7-deazaguanine reductase QueF, C-terminal domain (COG0780; EC 1.7.1.13): MY524_RS03240 (WP_250658531.1, 274 aa)
  7-aminomethyl-7-carbaguanine + 2 NADP(+) = 7-cyano-7-carbaguanine + 2 NADPH + 3 H(+)
- QueG, Epoxyqueuosine reductase QueG (queuosine biosynthesis) (COG1600; EC 1.17.99.6): MY524_RS06050 (WP_250654995.1, 373 aa)
  epoxyqueuosine(34) in tRNA + AH2 = queuosine(34) in tRNA + A + H2O
- SelU, tRNA 2-selenouridine synthase SelU, contains rhodanese domain (COG2603; EC 2.5.1.-): MY524_RS14990 (WP_250656673.1, 365 aa)
- SpoU, tRNA G18 (ribose-2'-O)-methylase SpoU (COG0566; EC 2.1.1.34): MY524_RS05260 (WP_250654851.1, 232 aa), MY524_RS06575 (WP_250658819.1, 249 aa)
  guanosine(18) in tRNA + S-adenosyl-L-methionine = 2'-O-methylguanosine(18) in tRNA + S-adenosyl-L-homocysteine + H(+)
- TadA, tRNA(Arg) A34 adenosine deaminase TadA (COG0590; EC 3.5.4.33): MY524_RS03575 (WP_256470523.1, 170 aa), MY524_RS13480 (WP_250656400.1, 158 aa), MY524_RS21060 (WP_250657808.1, 123 aa)
  adenosine(34) in tRNA + H2O + H(+) = inosine(34) in tRNA + NH4(+)
- RluF, tRNA(Tyr)-35 pseudouridylate synthase RluF (COG1187): MY524_RS01875 (WP_250658287.1, 209 aa), MY524_RS02875 (WP_250658468.1, 309 aa), MY524_RS16145 (WP_250656888.1, 239 aa), MY524_RS16155 (WP_250656890.1, 228 aa), MY524_RS16890 (WP_250657028.1, 318 aa), MY524_RS17410 (WP_250657129.1, 232 aa)
- Tgt, Queuine/archaeosine tRNA-ribosyltransferase (COG0343; EC 2.4.2.29): MY524_RS03150 (WP_250658515.1, 371 aa)
  7-aminomethyl-7-carbaguanine + guanosine(34) in tRNA = 7-aminomethyl-7-carbaguanosine(34) in tRNA + guanine
- TilS, tRNA(Ile)-lysidine synthase TilS/MesJ or tRNA-C32 2-thiocytidine synthase TtcA (COG0037; EC 6.3.4.19;EC 2.8.1.-): MY524_RS00325 (WP_250657998.1, 282 aa), MY524_RS04800 (WP_250654764.1, 510 aa)
  cytidine(34) in tRNA(Ile2) + L-lysine + ATP = lysidine(34) in tRNA(Ile2) + AMP + diphosphate + H(+)
- TmcA, tRNA(Met) C34 N-acetyltransferase TmcA (COG1444; EC 2.3.1.193): MY524_RS15210 (WP_250656717.1, 733 aa)
  cytidine(34) in elongator tRNA(Met) + acetyl-CoA + ATP + H2O = N(4)-acetylcytidine(34) in elongator tRNA(Met) + ADP + phosphate + CoA + H(+)
- Trm4, tRNA-C34 or C48 C5-methylase Trm4/Trm9 (COG0144; EC:2.1.1.229;EC 2.1.1.-): MY524_RS11840 (WP_250656082.1, 455 aa)
  5-(carboxymethyl)uridine(34) in tRNA + S-adenosyl-L-methionine = 5-(2-methoxy-2-oxoethyl)uridine(34) in tRNA + S-adenosyl-L-homocysteine
- Trm7, tRNA-C32/G34 (ribose-2'-O)-methylase Trm7 (COG0293; EC 2.1.1.205): MY524_RS06920 (WP_250655159.1, 206 aa)
  cytidine(32)/guanosine(34) in tRNA + 2 S-adenosyl-L-methionine = 2'-O-methylcytidine(32)/2'-O-methylguanosine(34) in tRNA + 2 S-adenosyl-L-homocysteine + 2 H(+)
- TrmA, tRNA/tmRNA/rRNA uracil-C5-methylase, TrmA/RlmC/RlmD family (COG2265; EC 2.1.1.35;EC 2.1.1.189;EC 2.1.1.190): MY524_RS05155 (WP_250654830.1, 445 aa), MY524_RS17275 (WP_250657102.1, 365 aa)
  uridine(54) in tRNA + S-adenosyl-L-methionine = 5-methyluridine(54) in tRNA + S-adenosyl-L-homocysteine + H(+); uridine(747) in 23S rRNA + S-adenosyl-L-methionine = 5-methyluridine(747) in 23S rRNA + S-adenosyl-L-homocysteine + H(+); uridine(1939) in 23S rRNA + S-adenosyl-L-methionine = 5-methyluridine(1939) in 23S rRNA + S-adenosyl-L-homocysteine + H(+)
- TrmJ, tRNA-C32,U32 (ribose-2'-O)-methylase TrmJ or a related methyltransferase (COG0565; EC 2.1.1.200): MY524_RS03125 (WP_250658510.1, 264 aa)
  (1) cytidine(32) in tRNA + S-adenosyl-L-methionine = 2'-O-methylcytidine(32) in tRNA + S-adenosyl-L-homocysteine + H(+). (2) uridine(32) in tRNA + S-adenosyl-L-methionine = 2'-O-methyluridine(32) in tRNA + S-adenosyl-L-homocysteine + H(+)
- CmoB, tRNA-U34 carboxymethyltransferase CmoB (COG0500; EC 2.5.1.-): MY524_RS09325 (WP_250655607.1, 195 aa), MY524_RS10070 (WP_250655746.1, 188 aa)
- CmoM, tRNA-U34 5-carboxymethoxyuridine methylase CmoM (COG2227; EC:2.1.1.-): MY524_RS01155 (WP_250658149.1, 408 aa), MY524_RS01160 (WP_250658150.1, 397 aa), MY524_RS01165 (WP_250658151.1, 408 aa), MY524_RS03750 (WP_250658625.1, 241 aa), MY524_RS03760 (WP_250658627.1, 245 aa), MY524_RS10630 (WP_250655853.1, 225 aa), MY524_RS16790 (WP_250657008.1, 341 aa), MY524_RS18625 (WP_250657353.1, 299 aa), MY524_RS20430 (WP_250657699.1, 237 aa), MY524_RS21395 (WP_250657874.1, 266 aa)
- TapT, tRNA-U47 aminocarboxypropyltransferase TapT (COG1187; EC:2.5.1.25): MY524_RS01875 (WP_250658287.1, 209 aa), MY524_RS02875 (WP_250658468.1, 309 aa), MY524_RS16145 (WP_250656888.1, 239 aa), MY524_RS16155 (WP_250656890.1, 228 aa), MY524_RS16890 (WP_250657028.1, 318 aa), MY524_RS17410 (WP_250657129.1, 232 aa)
  a uridine in tRNA + S-adenosyl-L-methionine = a 3-[(3S)-3-amino-3-carboxypropyl]uridine in tRNA + S-methyl-5'-thioadenosine + H(+)
- TrmL, tRNA(Leu) C34 or U34 (ribose-2'-O)-methylase TrmL, contains SPOUT domain (COG0219; EC 2.1.1.207): MY524_RS05740 (WP_250654943.1, 154 aa)
  (1) cytidine(34) in tRNA + S-adenosyl-L-methionine = 2'-O-methylcytidine(34) in tRNA + S-adenosyl-L-homocysteine + H(+). (2) 5-carboxymethylaminomethyluridine(34) in tRNA(Leu) + S-adenosyl-L-methionine = 5-carboxymethylaminomethyl-2'-O-methyluridine(34) in tRNA(Leu) + S-adenosyl-L-homocysteine + H(+)
- TrmO, tRNA (Thr-GGU) A37 N6-methylase (COG1720; EC 2.1.1.-): MY524_RS18525 (WP_250657335.1, 237 aa)
- Trm14, tRNA-G6 N2-methylase Trm14 (COG0116; EC 2.1.1.256): MY524_RS20825 (WP_250657769.1, 746 aa)
  guanosine(6) in tRNA + S-adenosyl-L-methionine = N(2)-methylguanosine(6) in tRNA + S-adenosyl-L-homocysteine + H(+)
- TruA, tRNA-U38,U39,U40 pseudouridine synthase TruA (COG0101; EC 5.4.99.12): MY524_RS02285 (WP_250658360.1, 281 aa)
  uridine(38/39/40) in tRNA = pseudouridine(38/39/40) in tRNA
- TruB, tRNA-U55 pseudouridine synthase TruB (COG0130; EC 5.4.99.25): MY524_RS06865 (WP_250655150.1, 312 aa)
  uridine(55) in tRNA = pseudouridine(55) in tRNA
- TruD, tRNA(Glu) U13 pseudouridine synthase TruD (COG0585; EC 5.4.99.27): MY524_RS04765 (WP_250654757.1, 319 aa)
  uridine(13) in tRNA = pseudouridine(13) in tRNA
Not found in this genome: Bud32 (COG3642), Pcc1 (COG2892), Trm11 (COG1041), CCA1 (COG1746), Cgi121 (COG1617), Gcd14 (COG2519), Pus10 (COG1258), SEN2 (COG1676), Tan1 (COG1818), Thg1 (COG4021), TiaS (COG1571), TmcAL (COG1323), Trl1 (COG5324), Trm5 (COG2520), TrmFO (COG1206), Dcm (COG0270), TrmK (COG2384), TrmN6 (COG4123), TrmR (COG4122), TrmY (COG1901), Trm1 (COG1867), Trm10 (COG2419), Tyw1 (COG0731), Tyw3 (COG1590),  (COG2117)
